Quinolate metabolism in Propithecus coquereli

Class: Secondary metabolite metabolism. Proteins placed by automatic annotation (unreviewed entries).

Member: aminocarboxymuconate-semialdehyde decarboxylase (EC 4.1.1.45). Genes: ENSPCOG00000009868.1 (A0A2K6ENE1)
  (2Z,4Z)-2-amino-3-carboxymuconate 6-semialdehyde + H(+) = 2-aminomuconate 6-semialdehyde + CO2 [RHEA:16557]
